A KEGG organism pathway
Organism: Tsukamurella paurometabola (Prokaryotes > Bacteria > Actinomycetota > Tsukamurella)
Projected from a reference pathway through KEGG orthologs, so not all of it need apply to this organism.

[Genes]
  Tpau_1081: preprotein translocase, SecA subunit [K03070; EC 7.4.2.8]
  Tpau_2342: SecA DEAD domain protein [K03070; EC 7.4.2.8]
  Tpau_1942: preprotein translocase subunit SecD [K03072]
  Tpau_0740: preprotein translocase subunit SecE [K03073]
  Tpau_1943: preprotein translocase subunit SecF [K03074]
  Tpau_2537: preprotein translocase subunit SecG [K03075]
  Tpau_3397: preprotein translocase subunit SecY [K03076]
  Tpau_1611: signal recognition particle protein [K03106; EC 3.6.5.4]
  Tpau_1607: fused signal recognition particle receptor [K03110]
  Tpau_2169: sec-independent protein translocase protein TatA [K03116]
  Tpau_1070: sec-independent protein translocase protein TatB [K03117]
  Tpau_2170: sec-independent protein translocase protein TatC [K03118]
  Tpau_1941: preprotein translocase subunit YajC [K03210]

This pathway is Bacterial secretion system - Tsukamurella paurometabola.
KEGG pathway tpr03070
Class: Environmental Information Processing > Membrane transport
